Target: DOK5
Organism: Homo sapiens
Evidence: text mining, prediction, high-throughput screens or automatic expansion of pathway diagrams; not curated as such by hand
Identifier: Q9P104
Protein name: Docking protein 5

Text-mined or predicted regulation:
- FOXA1 (Hepatocyte nuclear factor 3-alpha) regulates transcription of DOK5 [PAZAR, DoRothEA confidence D; PMID 21572391]
- FOXO3 (Forkhead box protein O3) represses transcription of DOK5 [ExTRI, GEREDB; PMID 19800350]
- Transcription factors without a cited paper, each regulates transcription of DOK5: AHR, ARNT, BMAL1, BRF2, CEBPG, CLOCK, ETV6, HIF1A, NCOA1, NCOA2, NCOA3, NME2, NR5A2, POU4F2, XBP1, ZNF143 [ReMap, DoRothEA confidence D]; CTCF [ENCODE-proximal, PAZAR, DoRothEA confidence D]; EGR1, GATA3, SOX2, STAT1, TP53 [PAZAR, DoRothEA confidence D]; ESR1 [JASPAR, PAZAR, ReMap, DoRothEA confidence B]; MYC [ENCODE-proximal]; TFAP2C [PAZAR, ReMap, DoRothEA confidence B]